Organism: Selaginella moellendorffii
Source: MapMan bin assignment (PLAZA 5.0)

Genes assigned to this bin (1):
- SMO119G0317

MapMan bin: Protein biosynthesis > ribosome biogenesis > small ribosomal subunit (SSU) > SSU processome > pre-40S ribosomal subunit nuclear assembly > UtpA module > assembly factor (SWA1)
Identifier: 17.1.3.2.1.2.3
Parent bin: Protein biosynthesis > ribosome biogenesis > small ribosomal subunit (SSU) > SSU processome > pre-40S ribosomal subunit nuclear assembly > UtpA module
